A KEGG organism pathway
Organism: Mycolicibacterium grossiae (Prokaryotes > Bacteria > Actinomycetota > Mycolicibacterium)
Genes are placed on KEGG's reference pathway by orthology. The organism may not use every step.
Only part of this genome's gene assignments is listed here.

## Genes
  FZ046_04105: ABC transporter permease subunit [K02424]
  FZ046_17135: RNA polymerase sigma factor [K03086]

This pathway is Flagellar assembly - Mycolicibacterium grossiae.
KEGG pathway mgro02040
Class: Cellular Processes > Cell motility
